Regulon: evm.TU.supercontig_60.75 targets
Species: Carica papaya
Database: PlantRegMap
Method: promoter motif matches that lie in conserved elements or pass the FunTFBS conservation filter

Targets with a functional binding site (FunTFBS) (20):
evm.TU.supercontig_56.86, evm.TU.supercontig_3.503, evm.TU.supercontig_111.44, evm.TU.supercontig_60.75, evm.TU.supercontig_13.249, evm.TU.supercontig_85.114, evm.TU.supercontig_132.21, evm.TU.supercontig_16.3, evm.TU.supercontig_12.252, evm.TU.supercontig_26.234, evm.TU.supercontig_25.57, evm.TU.supercontig_6.74, evm.TU.supercontig_48.3, evm.TU.supercontig_20.92, evm.TU.supercontig_119.52, evm.TU.supercontig_10.124, evm.TU.supercontig_36.140, evm.TU.supercontig_51.117, evm.TU.supercontig_57.21, evm.TU.supercontig_49.160

Targets with a motif in a conserved element (110):
gevm.TU.contig_30366.2, evm.TU.supercontig_95.79, evm.TU.supercontig_2207.1, evm.TU.supercontig_70.1, evm.TU.supercontig_5.190, evm.TU.supercontig_3.42, evm.TU.supercontig_118.8, evm.TU.supercontig_96.63, evm.TU.supercontig_136.60, evm.TU.supercontig_85.100, gevm.TU.contig_30279.2, evm.TU.supercontig_1082.3, evm.TU.supercontig_64.91, evm.TU.supercontig_836.3, evm.TU.supercontig_17.104, evm.TU.supercontig_18.12, evm.TU.supercontig_44.26, evm.TU.supercontig_292.1, evm.TU.supercontig_0.23, evm.TU.supercontig_106.62, evm.TU.supercontig_109.32, evm.TU.supercontig_129.52, evm.TU.supercontig_126.36, evm.TU.supercontig_19.272, evm.TU.supercontig_130.53,
evm.TU.supercontig_683.2, evm.TU.supercontig_36.91, evm.TU.supercontig_34.142, evm.TU.supercontig_13.181, evm.TU.supercontig_107.82, evm.TU.supercontig_34.20, evm.TU.supercontig_70.6, evm.TU.supercontig_200.24, evm.TU.supercontig_6.323, evm.TU.supercontig_130.35, evm.TU.supercontig_55.125, evm.TU.supercontig_1.222, evm.TU.supercontig_1731.1, evm.TU.supercontig_55.105, evm.TU.supercontig_470.3, evm.TU.supercontig_8.292, evm.TU.supercontig_108.59, evm.TU.supercontig_768.1, evm.TU.supercontig_215.12, evm.TU.supercontig_597.1, evm.TU.supercontig_20.94, evm.TU.supercontig_112.47, evm.TU.supercontig_64.135, evm.TU.supercontig_19.161, evm.TU.supercontig_63.3,
evm.TU.supercontig_94.74, evm.TU.supercontig_222.22, evm.TU.supercontig_4.200, evm.TU.supercontig_0.67, evm.TU.supercontig_6.321, evm.TU.supercontig_14.9, evm.TU.supercontig_12.233, evm.TU.supercontig_10.265, evm.TU.supercontig_114.61, evm.TU.supercontig_11.23, evm.TU.supercontig_79.64, evm.TU.supercontig_171.10, evm.TU.supercontig_246.3, evm.TU.supercontig_0.46, evm.TU.supercontig_27.157, evm.TU.supercontig_7.80, evm.TU.supercontig_4.36, gevm.TU.contig_28380.2, evm.TU.supercontig_36.160, evm.TU.supercontig_448.1, evm.TU.supercontig_91.49, evm.TU.supercontig_30.119, evm.TU.supercontig_175.20, evm.TU.supercontig_52.101, evm.TU.supercontig_109.11,
evm.TU.supercontig_4.143, evm.TU.supercontig_10.77, evm.TU.supercontig_37.188, evm.TU.supercontig_113.65, evm.TU.supercontig_33.154, evm.TU.supercontig_19.56, evm.TU.supercontig_1312.1, gevm.TU.contig_30480.1, evm.TU.supercontig_18.129, evm.TU.supercontig_19.4, evm.TU.supercontig_58.91, evm.TU.supercontig_3.97, evm.TU.supercontig_4.106, evm.TU.supercontig_30.160, evm.TU.supercontig_12.87, evm.TU.supercontig_18.176, evm.TU.supercontig_368.1, evm.TU.supercontig_80.113, evm.TU.supercontig_170.36, evm.TU.supercontig_51.160, evm.TU.supercontig_16.140, evm.TU.supercontig_204.1, evm.TU.supercontig_16.10, evm.TU.supercontig_8.88, evm.TU.supercontig_27.1,
evm.TU.supercontig_111.16, evm.TU.supercontig_89.21, evm.TU.supercontig_22.9, evm.TU.supercontig_97.78, evm.TU.supercontig_841.1, evm.TU.supercontig_129.33, evm.TU.supercontig_6.108, evm.TU.supercontig_1183.1, evm.TU.supercontig_58.131, evm.TU.supercontig_6.107
